GID8: predicted functional interactions
Reactome functional interaction network. Organism: Homo sapiens.

- GID8 has a predicted functional interaction (classifier score) with NPM1 (0.91), RANBP10 (0.92), UBE2H (0.89).